Organism: Homo sapiens

Components:
WARS1 (Tryptophan--tRNA ligase, cytoplasmic, UniProt P23381)
LMAN2L (VIP36-like protein, UniProt Q9H0V9)

hu.MAP: huMAP3_03346.1
Evidence: machine learning method evidence used in automatic assertion (ECO:0008004)

Complex: Predicted complex LMAN2L-WARS1
Complex Portal accession: CPX-13921